Pathway: beta-Lactam resistance - Corynebacterium deserti
KEGG pathway cdx01501
Organism: Corynebacterium deserti (Prokaryotes > Bacteria > Actinomycetota > Corynebacterium)
Projected from a reference pathway through KEGG orthologs, so not all of it need apply to this organism.
Class: Human Diseases > Drug resistance: antimicrobial

Interactions and regulation (reference wiring, genes placed by orthology)
  Key: -> activation, -| inhibition, => induced expression, =| repressed expression, --- binding, -+- dissociation, ..> indirect effect, -/- lost interaction, ... state change.
  beta-Lactam antibiotics -| CDES_09800 [ftsI]
  beta-Lactam antibiotics -> CDES_08920 [oppA] group (CDES_08920 [oppA], CDES_10815 [oppA], CDES_08925 [oppB], CDES_08930 [oppC], CDES_08935 [oppF]) (indirect effect)
  CDES_08920 [oppA] group -> nagA2 (indirect effect)

Genes
  nagA2 (CDES_12810): Beta-N-acetylglucosaminidase precursor [K01207; EC 3.2.1.52]
  CDES_08920: ABC transporter periplasmic component [K15580]
  CDES_10815: hypothetical protein [K15580]
  CDES_08925: ABC transporter permease [K15581]
  CDES_08930: ABC transporter permease [K15582]
  CDES_08935: ABC transporter duplicated ATPase [K10823, K15583]
  CDES_09800: cell division protein FtsI [K03587; EC 3.4.16.4]
